# Aminobenzoate degradation - Pseudomonas kielensis
KEGG pathway pkj00627
Organism: Pseudomonas kielensis (Prokaryotes > Bacteria > other Gammaproteobacteria > Pseudomonas)
Derived from the reference map by orthology, which does not show that the pathway is active here.
Class: Metabolism > Xenobiotics biodegradation and metabolism

[Anthranilate degradation, anthranilate => catechol (module M00637, complete in this genome)]
1) Anthranilate => Catechol. Anthranilate + Oxygen + NADH + H+ <=> Catechol + Ammonia + CO2 + NAD+ (R00823, EC 1.14.12.1). Catalysed by anthranilate 1,2-dioxygenase (deaminating, decarboxylating) large subunit: antA (Q1W70_06725); anthranilate 1,2-dioxygenase (deaminating, decarboxylating) small subunit: antB (Q1W70_06730); anthranilate 1,2-dioxygenase reductase component: antC (Q1W70_06735). Alternatively: Anthranilate + Oxygen + NADPH + H+ <=> Catechol + Ammonia + CO2 + NADP+ (R00825, EC 1.14.12.1). Catalysed by anthranilate 1,2-dioxygenase (deaminating, decarboxylating) large subunit: antA; anthranilate 1,2-dioxygenase (deaminating, decarboxylating) small subunit: antB; anthranilate 1,2-dioxygenase reductase component: antC.

[Further reactions]
- Anthraniloyl-CoA => 2-Amino-5-oxocyclohex-1-enecarbonyl-CoA. Anthraniloyl-CoA + Oxygen + 2 NADH + 2 H+ <=> 2-Amino-5-oxocyclohex-1-enecarbonyl-CoA + H2O + 2 NAD+ (R03998, EC 1.14.13.40). Catalysed by anthraniloyl-CoA monooxygenase: Q1W70_23475.
- Anthraniloyl-CoA => 2-Amino-5-oxocyclohex-1-enecarbonyl-CoA. Anthraniloyl-CoA + Oxygen + 2 NADPH + 2 H+ <=> 2-Amino-5-oxocyclohex-1-enecarbonyl-CoA + H2O + 2 NADP+ (R03999, EC 1.14.13.40). Catalysed by anthraniloyl-CoA monooxygenase: Q1W70_23475.
- Phenol => 4-Hydroxybenzoate. 4-Hydroxybenzoate <=> Phenol + CO2 (R01238, EC 4.1.1.61). Catalysed by flavin prenyltransferase: ubiX (Q1W70_13570), Q1W70_25060.
- Crotonoyl-CoA => (S)-3-Hydroxybutanoyl-CoA. (S)-3-Hydroxybutanoyl-CoA <=> Crotonoyl-CoA + H2O (R03026, EC 4.2.1.17). Catalysed by enoyl-CoA hydratase: Q1W70_22900.
- Benzonitrile => Benzoate. Benzonitrile + 2 H2O <=> Benzoate + Ammonia (R05591, EC 3.5.5.1). Catalysed by nitrilase: Q1W70_23460.
- Benzamide => Benzoate. Benzamide + H2O <=> Benzoate + Ammonia (R05590, EC 3.5.1.4). Catalysed by amidase: Q1W70_21400.

[Modules complete in this genome]
- Anthranilate degradation, anthranilate => catechol (M00637)
